Organism: Secale cereale
Source: MapMan bin assignment (PLAZA 5.0)

Heterodimer (15):
GWHGASIY037084, GWHGASIY005869, GWHGASIY042749, GWHGASIY005890, GWHGASIY005872, GWHGASIY025681, GWHGASIY001730, GWHGASIY041714, GWHGASIY005871, GWHGASIY005870, GWHGASIY041713, GWHGASIY025677, GWHGASIY043076, GWHGASIY015570, GWHGASIY005868

Assembly (24):
GWHGASIY002012 GWHGASIY002818 GWHGASIY002821 GWHGASIY007730 GWHGASIY009012 GWHGASIY009018 GWHGASIY013140 GWHGASIY021052 GWHGASIY021187 GWHGASIY021188 GWHGASIY022482 GWHGASIY023667 GWHGASIY023914 GWHGASIY026198 GWHGASIY028023 GWHGASIY029309 GWHGASIY029347 GWHGASIY030566 GWHGASIY031093 GWHGASIY033608 GWHGASIY036658 GWHGASIY039787 GWHGASIY041905 GWHGASIY043277

Regulation (6):
GWHGASIY001776, GWHGASIY019458, GWHGASIY019514, GWHGASIY019515, GWHGASIY038715, GWHGASIY039849

MapMan bin: Photosynthesis > calvin cycle > ribulose-1,5-bisphosphat carboxylase/oxygenase (RuBisCo) activity
Identifier: 1.2.1
Parent bin: Photosynthesis > calvin cycle
Child terms with annotated genes: Photosynthesis > calvin cycle > ribulose-1,5-bisphosphat carboxylase/oxygenase (RuBisCo) activity > RuBisCo heterodimer (15); Photosynthesis > calvin cycle > ribulose-1,5-bisphosphat carboxylase/oxygenase (RuBisCo) activity > RuBisCo assembly (24); Photosynthesis > calvin cycle > ribulose-1,5-bisphosphat carboxylase/oxygenase (RuBisCo) activity > RuBisCo regulation (6)
